glycine betaine biosynthesis III (plants)

Organism: Aquilegia coerulea
Source: AcoeruleaCyc enzyme list, placed on PMN pathways by enzyme name (computationally predicted pathway/genome database)

Reaction steps:
1. choline + dioxygen + 2 reduced ferredoxin [iron-sulfur] cluster + 2 H+ => betaine aldehyde hydrate + H2O + 2 oxidized ferredoxin [iron-sulfur] cluster (EC 1.14.15.7; RXN1F-357)
   enzyme: choline monooxygenase, encoded by Aqcoe7G261800
2. betaine aldehyde hydrate <=> betaine aldehyde + H2O (RXN-6268; spontaneous)
3. betaine aldehyde + NAD+ + H2O => 2 H+ + glycine betaine + NADH (EC 1.2.1.8; BADH-RXN)
   enzyme: betaine aldehyde dehydrogenase, encoded by Aqcoe3G309100

Genes (2): Aqcoe7G261800, Aqcoe3G309100

Identifier: PWY1F-353
Synonyms: glycine betaine biosynthesis
Pathway class: Betaine Biosynthesis
Linked pathways: choline -> choline biosynthesis I
Evidence in the reference record: computational

Summary (from the reference record of this pathway):
General background Glycine betaine (N,N,N-trimethylglycine) is a very efficient osmolyte found in a wide range of bacteria and plants, where it is accumulated at high cytoplasmic concentrations in response to osmotic stress, to act as an osmoprotectant. In addition to its osmoprotectant activity, glycine betaine is also a potent protectant against mutagenic compounds [PMID 12730887, 15802867] and radiation-induced damage [PMID 12841603]. Glycine betaine can either be taken up directly from the environment, or synthesized. A common biosynthesis pathway for glycine betaine is from choline, utilizing a two-step pathway with betaine aldehyde as intermediate. This pathway is conserved in bacteria and plants, but shows divergence in the enzymes involved. Gram-negative bacteria, Gram-positive bacteria and higher plants all use a betaine aldehyde dehydrogenase (EC 1.2.1.8) to catalyze the conversion of betaine aldehyde to glycine betaine. The choline-to-betaine aldehyde reaction, however, is divergent: Gram-negative bacteria such as E. coli, Pseudomonas aeruginosa, and Synorhizobium meliloti utilize a choline dehydrogenase (EC 1.1.99.1) (see glycine betaine biosynthesis I (Gram-negative bacteria)), Gram-positive bacteria, such as Bacillus subtilis, use an alcohol dehydrogenase (EC 1.1.1.1) (see glycine betaine biosynthesis II (Gram-positive bacteria)), while high plants use a choline monooxygenase (EC 1.14.15.7) (this pathway). Certain Gram-positive bacteria, such as Arthrobacter pascens and Arthrobacter globiformis, as well as the fungus Cylindrocarpon didymun, use yet another enzyme to catalyze this conversion: they use a soluble choline oxidase that catalyzes both steps (see choline degradation II). There exists at least one more variation for the synthesis of glycine betaine, which is found in several halotolerant bacteria. The pathway was found in Halorhodospira halochloris (previously known as Ectothiorhodospira halochloris) and several other organisms, which synthesize glycine betaine from glycine through a series of methylation reactions [PMID 10896953] (see glycine betaine biosynthesis IV (from glycine)). However, since methylation reactions are among the most energy-consuming processes in nature (the regeneration of one active methyl group of S-adenosylmethionine costs the cell 12 ATP equivalents), it is not surprising that this pathway is less common. About this pathway Glycine betain biosynthesis in plants differs from that in bacteria and animal. Plants convert choline to betaine aldehyde by the activity of choline monooxygenase, a Rieske type iron-sulfur-containing enzyme, whereas bacteria and animals catalyze this reaction utilizing either choline dehydrogenase or choline oxidase. The two enzymes of this pathway have been characterized in plants including spinach and sugar beet. Arabidopsis is generally considered a non-glycine betaine accumulating plant [PMID 12192001], yet data suggests the endogenous glycine betaine level can be induced by cold acclimation and water stress [PMID 11378169].
